One subsystem of AGORA2 Anaerotruncus colihominis ERR2221105, a genome-scale metabolic model of Anaerotruncus colihominis ERR2221105, version 2.01: 29 reactions and 17 genes.

1. CDP-glycerol polyglycerophosphate glycerophosphotransferase
   N-Acetyl-beta-D-mannosaminyl-1,4-N-acetyl-D- glucosaminyldiphosphoundecaprenol + 45 CDPglycerol ⇌ 45 CMP + 45 proton + Prenol-45n teichoic acid  (cytosol)

2. D-alanine-polyphosphoribitol ligase
   45 D-alanine + 45 ATP + Prenol-45n teichoic acid → 45 AMP + 45 Water + 45 Diphosphate + Prenol-45n teichoic acid-alanine substituted  (cytosol)

3. Teichoic acid D-alanine substituted export
   Peptidoglycan polymer (n-1 subunits) + Prenol-45n teichoic acid-alanine substituted ⇌ glycerol teichoic acid (n=45), linked, D-ala substituted + Undecaprenyl phosphate  (cytosol)

4. UDP-N-acetylglucosamine:undecaprenylphosphate N-acetylglucosamine -1-phosphate transferase, EC 2.7.8.33
   UDP-N-acetyl-alpha-D-glucosamine(2-) + Undecaprenyl phosphate → UMP + Undecaprenyl diphospho N-acetyl-glucosamine  (cytosol)

5. Minor teichoic acid synthesis (n=30)
   Water + 30 UDP-N-acetyl-D-galactosamine(2-) + 30 UDPglucose ⇌ minor teichoic acid (acetylgalactosamine glucose phosphate, n=30) + 30 UDP + 30 UMP  (cytosol)

6. phospho-N-acetylmuramoyl-pentapeptide-transferase (gamma-glutamate), EC 2.7.8.13
   UDP-N-acetylmuramoyl-L-alanyl-gamma-D-glutamyl-L-lysyl-D-alanyl-D-alanine + Undecaprenyl phosphate → Undecaprenyl-diphospho-N-acetylmuramoyl-L-alanyl-gamma-D-glutamyl-L-lysyl-D-alanyl-D-alanine + UMP  (cytosol)
   Genes: ERR2221105.contigs.RAST.CDS.1622

7. UDP-N-acetylglucosamine-N-acetylmuramyl-(pentapeptide)pyrophosphoryl-undecaprenol N-acetylglucosamine transferase, EC 2.4.1.227
   Undecaprenyl-diphospho-N-acetylmuramoyl-L-alanyl-gamma-D-glutamyl-L-lysyl-D-alanyl-D-alanine + UDP-N-acetyl-alpha-D-glucosamine(2-) → proton + Undecaprenyl-diphospho-N-acetylmuramoyl-(N-acetylglucosamine)-L-alanyl-gamma-D-glutamyl-L-lysyl-D-alanyl-D-alanine + UDP  (cytosol)
   Genes: ERR2221105.contigs.RAST.CDS.1624

8. glutamine synthetase (uaaGgla), EC 6.3.1.2
   ATP + Ammonium + Undecaprenyl-diphospho-N-acetylmuramoyl-(N-acetylglucosamine)-L-alanyl-gamma-D-glutamyl-L-lysyl-D-alanyl-D-alanine → ADP + proton + hydrogenphosphate + Undecaprenyl-diphospho-N-acetylmuramoyl-(N-acetylglucosamine)-L-alanyl-D-isoglutaminyl-L-lysyl-D-alanyl-D-alanine  (cytosol)
   Genes: ERR2221105.contigs.RAST.CDS.1576

9. phospho-N-acetylmuramoyl-pentapeptide-transferase (meso-2,6-diaminopimelate), EC 2.7.8.13
   Undecaprenyl phosphate + UDP-N-acetylmuramoyl-L-alanyl-D-glutamyl-meso-2,6-diaminopimeloyl-D-alanyl-D-alanine → Undecaprenyl-diphospho-N-acetylmuramoyl-L-alanyl-D-glutamyl-meso-2,6-diaminopimeloyl-D-alanyl-D-alanine + UMP  (cytosol)
   Genes: ERR2221105.contigs.RAST.CDS.1622

10. UDP-N-acetylglucosamine-N-acetylmuramyl-(pentapeptide)pyrophosphoryl-undecaprenol N-acetylglucosamine transferase, EC 2.4.1.227
   UDP-N-acetyl-alpha-D-glucosamine(2-) + Undecaprenyl-diphospho-N-acetylmuramoyl-L-alanyl-D-glutamyl-meso-2,6-diaminopimeloyl-D-alanyl-D-alanine → proton + Undecaprenyl-diphospho-N-acetylmuramoyl-(N-acetylglucosamine)-L-ala-D-glu-meso-2,6-diaminopimeloyl-D-ala-D-ala + UDP  (cytosol)
   Genes: ERR2221105.contigs.RAST.CDS.1624

11. glutamine synthetase (uaagmda), EC 6.3.1.2
   ATP + Ammonium + Undecaprenyl-diphospho-N-acetylmuramoyl-(N-acetylglucosamine)-L-ala-D-glu-meso-2,6-diaminopimeloyl-D-ala-D-ala → ADP + proton + hydrogenphosphate + Undecaprenyl-diphospho-N-acetylmuramoyl-(N-acetylglucosamine)-L-alanyl-D-glutaminyl-meso-2,6-diaminopimeloyl-D-alanyl-D-alanine  (cytosol)
   Genes: ERR2221105.contigs.RAST.CDS.1576

12. Peptidoglycan subunit synthesis
   Peptidoglycan polymer (n-1 subunits) + proton + Undecaprenyl-diphospho-N-acetylmuramoyl-(N-acetylglucosamine)-L-ala-D-glu-meso-2,6-diaminopimeloyl-D-ala-D-ala → Peptidoglycan polymer (n subunits) + Carbon dioxide + Undecaprenyl diphosphate  (cytosol)
   Genes: ERR2221105.contigs.RAST.CDS.3267 or ERR2221105.contigs.RAST.CDS.4097

13. undecaprenyl-diphosphatase, EC 3.6.1.27
   Water + Undecaprenyl diphosphate → proton + hydrogenphosphate + Undecaprenyl phosphate  (cytosol)
   Genes: ERR2221105.contigs.RAST.CDS.1089

14. Teichoic acid glucose substituted export
   Peptidoglycan polymer (n-1 subunits) + Prenol-45n teichoic acid-glucose substituted ⇌ glycerol teichoic acid (n=45), linked, glucose substituted + Undecaprenyl phosphate  (cytosol)

15. Teichoic acid unsubstituted export
   Peptidoglycan polymer (n-1 subunits) + Prenol-45n teichoic acid ⇌ glycerol teichoic acid (n=45), linked, unsubstituted + Undecaprenyl phosphate  (cytosol)

16. Polyglycerol-phosphate alpha-glucosyltransferase
   Prenol-45n teichoic acid + 45 UDPglucose ⇌ 45 proton + Prenol-45n teichoic acid-glucose substituted + 45 UDP  (cytosol)

17. glucosamine-1-phosphate N-acetyltransferase, EC 2.3.1.157
   Acetyl-CoA + D-Glucosamine 1-phosphate → N-Acetyl-D-glucosamine 1-phosphate + Coenzyme A + proton  (cytosol)
   Genes: ERR2221105.contigs.RAST.CDS.3439 and ERR2221105.contigs.RAST.CDS.3439

18. glutamine synthetase (uaaAgld), EC 6.3.1.2
   ATP + Ammonium + Undecaprenyl-diphospho-N-acetylmuramoyl-(N-acetylglucosamine)-L-alanyl-D-glutamyl-L-lysyl-D-alanyl-D-alanine → ADP + proton + hydrogenphosphate + Undecaprenyl-diphospho-N-acetylmuramoyl-(N-acetylglucosamine)-L-alanyl-D-glutaminyl-L-lysyl-D-alanyl-D-alanine  (cytosol)
   Genes: ERR2221105.contigs.RAST.CDS.1576

19. Hexadecanoyl(palmitoyl)-glycerol-3-phosphate O-acyltransferase
   Glycerol 3-phosphate + fa6coa,Iso-C16:0 CoA Isohexadecanoyl-CoA ⇌ 1-hexadecanoyl-sn-glycerol 3-phosphate + Coenzyme A  (cytosol)
   Genes: ERR2221105.contigs.RAST.CDS.2012 and (ERR2221105.contigs.RAST.CDS.886 or ERR2221105.contigs.RAST.CDS.70)

20. phosphoglucosamine mutase, EC 5.4.2.10
   D-Glucosamine 1-phosphate ⇌ D-Glucosamine 6-phosphate  (cytosol)
   Genes: ERR2221105.contigs.RAST.CDS.230

21. Stearoyl-glycerol-3-phosphate O-acyltransferase
   Glycerol 3-phosphate + Stearoyl-CoA (n-C18:0CoA) → 1-octadecanoyl-sn-glycerol 3-phosphate + Coenzyme A  (cytosol)
   Genes: ERR2221105.contigs.RAST.CDS.2012 and (ERR2221105.contigs.RAST.CDS.70 or ERR2221105.contigs.RAST.CDS.886)

22. Tetradecanoyl-CoA(myristoyl)-glycerol-3-phosphate O-acyltransferase
   Glycerol 3-phosphate + Tetradecanoyl-CoA (n-C14:0CoA) ⇌ 1-tetradecanoyl-sn-glycerol 3-phosphate + Coenzyme A  (cytosol)
   Genes: ERR2221105.contigs.RAST.CDS.2012 and (ERR2221105.contigs.RAST.CDS.70 or ERR2221105.contigs.RAST.CDS.886)

23. UDP-N-acetylenolpyruvoylglucosamine reductase, EC 1.1.1.158
   proton + Nicotinamide adenine dinucleotide phosphate - reduced + UDP-N-acetyl-3-O-(1-carboxyvinyl)-D-glucosamine → Nicotinamide adenine dinucleotide phosphate + UDP-N-acetylmuramate  (cytosol)
   Genes: ERR2221105.contigs.RAST.CDS.4073

24. UDP-N-acetylmuramoyl-L-alanine synthetase, EC 6.3.2.8
   L-alanine + ATP + UDP-N-acetylmuramate → ADP + proton + hydrogenphosphate + UDP-N-acetylmuramoyl-L-alanine  (cytosol)
   Genes: ERR2221105.contigs.RAST.CDS.2350

25. UDP-N-acetylmuramoyl-L-alanyl-D-glutamate synthetase, EC 6.3.2.9
   ATP + D-Glutamate + UDP-N-acetylmuramoyl-L-alanine → ADP + proton + hydrogenphosphate + UDP-N-acetylmuramoyl-L-alanyl-D-glutamate  (cytosol)
   Genes: ERR2221105.contigs.RAST.CDS.1321

26. UDP-N-acetylmuramoyl-L-alanyl-D-glutamyl-meso-2,6-diaminopimelate synthetase, EC 6.3.2.13
   meso-2,6-Diaminoheptanedioate + ATP + UDP-N-acetylmuramoyl-L-alanyl-D-glutamate → ADP + proton + hydrogenphosphate + UDP-N-acetylmuramoyl-L-alanyl-D-gamma-glutamyl-meso-2,6-diaminopimelate  (cytosol)
   Genes: ERR2221105.contigs.RAST.CDS.1620

27. UDP-N-acetylmuramoyl-L-alanyl-D-glutamyl-meso-2,6-diaminopimeloyl-D-alanyl-D-alanine synthetase, EC 6.3.2.15
   D-Alanyl-D-alanine + ATP + UDP-N-acetylmuramoyl-L-alanyl-D-gamma-glutamyl-meso-2,6-diaminopimelate → ADP + proton + hydrogenphosphate + UDP-N-acetylmuramoyl-L-alanyl-D-glutamyl-meso-2,6-diaminopimeloyl-D-alanyl-D-alanine  (cytosol)

28. Undecaprenyl diphosphate synthase, EC 2.5.1.31
   Farnesyl diphosphate + 8 Isopentenyl diphosphate → 8 Diphosphate + Undecaprenyl diphosphate  (cytosol)
   Genes: ERR2221105.contigs.RAST.CDS.1887

29. URFGTT, EC 2.1.1.-
   2-Octaprenyl-6-methoxy-1,4-benzoquinone + S-Adenosyl-L-methionine → 2-Octaprenyl-3-methyl-6-methoxy-1,4-benzoquinone + S-Adenosyl-L-homocysteine + proton  (cytosol)
   Genes: ERR2221105.contigs.RAST.CDS.2984

Genes: ERR2221105.contigs.RAST.CDS.3439, ERR2221105.contigs.RAST.CDS.1576, ERR2221105.contigs.RAST.CDS.2012, ERR2221105.contigs.RAST.CDS.886, ERR2221105.contigs.RAST.CDS.70, ERR2221105.contigs.RAST.CDS.1622, ERR2221105.contigs.RAST.CDS.3267, ERR2221105.contigs.RAST.CDS.4097, ERR2221105.contigs.RAST.CDS.230, ERR2221105.contigs.RAST.CDS.1620, ERR2221105.contigs.RAST.CDS.1624, ERR2221105.contigs.RAST.CDS.1321, ERR2221105.contigs.RAST.CDS.2350, ERR2221105.contigs.RAST.CDS.4073, ERR2221105.contigs.RAST.CDS.1089, ERR2221105.contigs.RAST.CDS.1887, ERR2221105.contigs.RAST.CDS.2984

Subsystem: Cell wall biosynthesis